EMBL GEMs Thermoanaerobaculum aquaticum MP 01: Alternate Carbon Metabolism
Organism: Thermoanaerobaculum aquaticum MP 01
44 reactions and 38 genes.
The model file names no subsystems; reactions are grouped by the subsystem or pathway that their identifiers have in BiGG, VMH, KEGG or MetaCyc, so a group may be only a fragment of its pathway.

1. Arabinose-5-phosphate isomerase (A5PISO), EC 5.3.1.13
   D-Ribulose 5-phosphate <-> D-Arabinose 5-phosphate  (cytosol)
   Genes: WP_038050547.1

2. N-acetylmuramate 6-phosphate hydrolase (ACM6PH), EC 4.2.1.126
   N-acetylmuramate 6-phosphate + H2O -> N-Acetyl-D-glucosamine 6-phosphate + D-Lactate  (cytosol)

3. Aldehyde dehydrogenase (phenylacetaldehyde, NAD) (ALDD19xr), EC 1.2.1.5
   H2O + NAD+ + Phenylacetaldehyde <-> 2 H+ + NADH + Phenylacetic acid  (cytosol)
   Genes: WP_081799844.1

4. Aldehyde dehydrogenase (butanal, NAD) (ALDD4)
   Butanal + H2O + NAD+ -> Butyrate (n-C4:0) + 2 H+ + NADH  (cytosol)
   Genes: WP_081799844.1

5. Butyraldehyde:ferredoxin oxidoreductase (BUTAFDOR)
   Butanal + H2O + Ferredoxin (oxidized form 4:2) <-> Butyrate (n-C4:0) + 3 H+ + Ferredoxin (reduced form 4:2)  (cytosol)

6. Pyruvate synthase (POR3b)
   2-Oxobutanoate + CoA + Ferredoxin (oxidized form 4:2) <-> CO2 + H+ + Propanoyl-CoA + Ferredoxin (reduced form 4:2)  (cytosol)

7. 3-methyl-2-oxopentanoate dehydrogenase (ferredoxin) (VOR3b)
   (S)-3-Methyl-2-oxopentanoate + CoA + Ferredoxin (oxidized form 4:2) <-> CO2 + H+ + 2-Methylbutanoyl-CoA + Ferredoxin (reduced form 4:2)  (cytosol)

8. 2-methylcitrate synthase (MCITS), EC 2.3.3.5
   H2O + Oxaloacetate + Propanoyl-CoA -> 2-Methylcitrate + CoA + H+  (cytosol)
   Genes: WP_038050335.1

9. Phosphate acetyltransferase (PTA2), EC 2.3.1.8
   Phosphate + Propanoyl-CoA -> CoA + Propanoyl phosphate  (cytosol)
   Genes: WP_038049960.1

10. Propionate kinase (PPAKr), EC 2.7.2.15
   ADP + Propanoyl phosphate <-> ATP + Propionate (n-C3:0)  (cytosol)
   Genes: WP_053335042.1

11. Acetate-CoA ligase (ADP-forming) (ACCOAL), EC 6.2.1.13
   ATP + CoA + Propionate (n-C3:0) -> ADP + Phosphate + Propanoyl-CoA  (cytosol)

12. L-fucose isomerase (ARABDI), EC 5.3.1.3
   D Arabinose <-> D-Ribulose  (cytosol)
   Genes: WP_081800102.1

13. 3,5-cyclic-nucleotide phosphodiesterase (CDGUNPD)
   H2O + Cyclic diguanosine monophosphate -> H+ + 5-Phosphoguanylyl(3->5)guanosine  (cytosol)
   Genes: WP_038046709.1 or WP_038050093.1 or WP_053334975.1 or WP_053335097.1 or WP_053335162.1 or WP_081800128.1

14. 2,4-dihydroxyhept-2-ene-1,7-dioic acid aldolase (DHEDAA), EC 4.1.2.52
   2,4-Dihydroxyhept-2-enedioate -> Pyruvate + Succinic semialdehyde  (cytosol)

15. Methylisocitrate lyase (MCITL2), EC 4.1.3.30
   Methylisocitrate <-> Pyruvate + Succinate  (cytosol)

16. Fructose-1-phosphate kinase (FRUK), EC 2.7.1.56
   ATP + D-Fructose 1-phosphate -> ADP + D-Fructose 1,6-bisphosphate + H+  (cytosol)

17. Glycerol-3-phosphate dehydrogenase (NADP) (G3PD2), EC 1.1.1.94
   Glycerol 3-phosphate + NADP+ <-> Dihydroxyacetone phosphate + H+ + NADPH  (cytosol)
   Genes: WP_038047695.1

18. Alkaline phosphatase (ALKP), EC 3.1.3.2
   Dihydroxyacetone phosphate + H2O -> Dihydroxyacetone + Phosphate  (cytosol)
   Genes: WP_053334857.1

19. Tagatose-bisphosphate aldolase (TGBPA), EC 4.1.2.40
   D-Tagatose 1,6-biphosphate <-> Dihydroxyacetone phosphate + Glyceraldehyde 3-phosphate  (cytosol)

20. Hydroxypyruvate reductase (NADH) (HPYRRx), EC 1.1.1.81
   H+ + Hydroxypyruvate + NADH -> (R)-Glycerate + NAD+  (cytosol)
   Genes: WP_038050365.1 or WP_038050431.1

21. Lactaldehyde dehydrogenase (LCADi), EC 1.2.1.22
   H2O + L-Lactaldehyde + NAD+ -> 2 H+ + L-Lactate + NADH  (cytosol)
   Genes: WP_081799844.1

22. Methylmalonyl-CoA mutase (MMM)
   Succinyl-CoA -> (S)-Methylmalonyl-CoA  (cytosol)
   Genes: WP_038050117.1

23. Methylmalonyl-CoA decarboxylase (MMCD), EC 4.1.1.9
   H+ + (S)-Methylmalonyl-CoA -> CO2 + Propanoyl-CoA  (cytosol)

24. Methylmalonyl-CoA epimerase (MME), EC 5.1.99.1
   (R)-Methylmalonyl-CoA <-> (S)-Methylmalonyl-CoA  (cytosol)
   Genes: WP_038049608.1

25. Methylmalonyl-CoA mutase (MMM2), EC 5.4.99.2
   Succinyl-CoA -> (R)-Methylmalonyl-CoA  (cytosol)
   Genes: WP_038050117.1 or (WP_038048089.1 and WP_038050515.1)

26. Phosphofructokinase (PFK_2), EC 2.7.1.56
   ATP + D-Tagatose 6-phosphate -> ADP + H+ + D-Tagatose 1,6-biphosphate  (cytosol)
   Genes: WP_038050316.1

27. Phosphoglycolate phosphatase (PGLYCP), EC 3.1.3.18
   2-Phosphoglycolate + H2O -> Glycolate + Phosphate  (cytosol)
   Genes: WP_053334916.1 or WP_053335012.1

28. Phosphomannomutase (PMANM), EC 5.4.2.8
   D-Mannose 1-phosphate <-> D-Mannose 6-phosphate  (cytosol)
   Genes: WP_038048107.1 or WP_038048128.1 or WP_038048609.1

29. Mannose-6-phosphate isomerase (MAN6PI), EC 5.3.1.8
   D-Mannose 6-phosphate <-> D-Fructose 6-phosphate  (cytosol)
   Genes: WP_038048211.1 or WP_038048405.1 or WP_038048576.1

30. Phosphopentomutase (PPM), EC 5.4.2, 5.4.2.2, 5.4.2.7
   Alpha-D-Ribose 1-phosphate <-> Alpha-D-Ribose 5-phosphate  (cytosol)
   Genes: WP_038048107.1 or WP_038048128.1

31. Phosphopentomutase 2 (deoxyribose) (PPM2), EC 5.4.2.7
   2-Deoxy-D-ribose 1-phosphate <-> 2-Deoxy-D-ribose 5-phosphate  (cytosol)

32. Deoxyribose-phosphate aldolase (DRPA), EC 4.1.2.4
   2-Deoxy-D-ribose 5-phosphate -> Acetaldehyde + Glyceraldehyde 3-phosphate  (cytosol)
   Genes: WP_038047206.1

33. Aldehyde dehydrogenase (acetaldehyde, NAD) (ALDD2x), EC 1.2.1.5
   Acetaldehyde + H2O + NAD+ -> Acetate + 2 H+ + NADH  (cytosol)
   Genes: WP_038046671.1 or WP_038048563.1 or WP_081799844.1

34. UDPglucose 4-epimerase (UDPG4E), EC 5.1.3.2
   UDPglucose <-> UDPgalactose  (cytosol)
   Genes: WP_038048044.1 or WP_038048145.1 or WP_053334994.1 or WP_053335278.1

35. UDPglucose--hexose-1-phosphate uridylyltransferase (UGLT), EC 2.7.7.12
   Alpha-D-Galactose 1-phosphate + UDPglucose <-> D-Glucose 1-phosphate + UDPgalactose  (cytosol)
   Genes: WP_038048402.1

36. Phosphoglucomutase (PGMT), EC 5.4.2.5
   D-Glucose 1-phosphate <-> D-Glucose 6-phosphate  (cytosol)
   Genes: WP_038048107.1 or WP_038048128.1

37. Amylomaltase (maltotriose) (AMALT1), EC 2.4.1.25
   Maltose + Maltotriose -> D-Glucose + Maltotetraose  (cytosol)
   Genes: WP_038050429.1

38. Xylose isomerase (XYLI2), EC 5.3.1.5
   D-Glucose <-> D-Fructose  (cytosol)

39. Amylomaltase (maltotetraose) (AMALT2), EC 2.4.1.25
   Maltose + Maltotetraose -> D-Glucose + Maltopentaose  (cytosol)
   Genes: WP_038050429.1

40. Amylomaltase (maltopentaose) (AMALT3), EC 2.4.1.25
   Maltose + Maltopentaose -> D-Glucose + Maltohexaose  (cytosol)
   Genes: WP_038050429.1

41. Amylomaltase (maltohexaose) (AMALT4), EC 2.4.1.25
   Maltose + Maltohexaose -> D-Glucose + Maltoheptaose  (cytosol)
   Genes: WP_038050429.1

42. Maltooligosyltrehalose synthase (maltopentaose) (MOTS2)
   Maltopentaose -> Maltotriosyltrehalose  (cytosol)

43. Maltooligosyltrehalose trehalohydrolase (maltotriosyltrehalose) (MOTH2)
   H2O + Maltotriosyltrehalose -> Maltotriose + Trehalose  (cytosol)

44. Maltose trehalose isomerase (MTI), EC 5.4.99.16
   Trehalose <-> Maltose  (cytosol)

Genes: WP_038050547.1, WP_081799844.1, WP_038046671.1, WP_038048563.1, WP_053334857.1, WP_038050429.1, WP_081800102.1, WP_038046709.1, WP_038050093.1, WP_053334975.1, WP_053335097.1, WP_053335162.1, WP_081800128.1, WP_038047206.1, WP_038047695.1, WP_038050365.1, WP_038050431.1, WP_038048211.1, WP_038048405.1, WP_038048576.1, WP_038050335.1, WP_038049608.1, WP_038050117.1, WP_038048089.1, WP_038050515.1, WP_038050316.1, WP_053334916.1, WP_053335012.1, WP_038048107.1, WP_038048128.1, WP_038048609.1, WP_053335042.1, WP_038049960.1, WP_038048044.1, WP_038048145.1, WP_053334994.1, WP_053335278.1, WP_038048402.1